Oxidative phosphorylation in Rhizobium grahamii

Class: Energy metabolism. Proteins placed by automatic annotation (unreviewed entries).

Member: cytochrome-c oxidase (EC 7.1.1.9). Genes: ctaD (FZ934_01805, A0A5Q0C1H6), ccoN (FZ934_22005, A0A5Q0CC49)
  4 Fe(II)-[cytochrome c] + O2 + 8 H(+)(in) = 4 Fe(III)-[cytochrome c] + 2 H2O + 4 H(+)(out) [RHEA:11436]
Other members. Genes: ccoP (FZ934_22020, A0A5Q0CCD3), ccoP (FZ934_20545, A0A5Q0CF63)
